MapMan bin: Cell cycle organisation > cytokinesis > phragmoplast disassembly > NACK-PQR signalling pathway > MAPK-kinase (NQK/ANQ)
Species: Setaria viridis
Database: MapMan bin assignment (PLAZA 5.0)
Identifier: 13.4.4.1.3
Parent bin: Cell cycle organisation > cytokinesis > phragmoplast disassembly > NACK-PQR signalling pathway

Genes assigned to this bin (3):
- LOC117849628 (mitogen-activated protein kinase kinase 1)
- LOC117854121 (mitogen-activated protein kinase kinase SIPKK)
- LOC117857006 (mitogen-activated protein kinase kinase 1)
